Organism: Chinchilla lanigera. Proteins placed by automatic annotation (unreviewed entries).

Member: phosphoenolpyruvate carboxykinase (GTP) (EC 4.1.1.32). Genes: PCK2 (A0A8C2VEN0)
  oxaloacetate + GTP = phosphoenolpyruvate + GDP + CO2 [RHEA:10388]
Member: phosphoenolpyruvate carboxykinase (GTP) (EC 4.1.1.32). Genes: PCK1 (A0A8C2VEI0)
  oxaloacetate + GTP = phosphoenolpyruvate + GDP + CO2 [RHEA:10388]
  L-seryl-[protein] + GTP = O-phospho-L-seryl-[protein] + GDP + H(+) [RHEA:64020]
Member: fructose-bisphosphatase (EC 3.1.3.11). Genes: FBP1 (A0A8C2W539), FBP2 (A0A8C2WAL8)
  beta-D-fructose 1,6-bisphosphate + H2O = beta-D-fructose 6-phosphate + phosphate [RHEA:11064]
Member: glucose-6-phosphatase (EC 3.1.3.9). Genes: G6PC2 (A0A8C2UTC3), G6PC1 (A0A8C2W7D2)
  D-glucose 6-phosphate + H2O = D-glucose + phosphate [RHEA:16689]
Member: triose-phosphate isomerase (EC 5.3.1.1); methylglyoxal synthase (EC 4.2.3.3). Genes: TPI1 (A0A8C2W2L3)
  D-glyceraldehyde 3-phosphate = dihydroxyacetone phosphate [RHEA:18585]
  dihydroxyacetone phosphate = methylglyoxal + phosphate [RHEA:17937]
Member: pyruvate carboxylase (EC 6.4.1.1). Genes: PC (A0A8C2W0T0)
  hydrogencarbonate + pyruvate + ATP = oxaloacetate + ADP + phosphate + H(+) [RHEA:20844]

Pathway: gluconeogenesis (carbohydrate biosynthesis) in Chinchilla lanigera.
